# Virion - Hepatitis viruses - Xiphophorus maculatus (southern platyfish)
KEGG pathway xma03272
Organism: Xiphophorus maculatus (southern platyfish) (Eukaryotes > Animals > Fishes > other Teleostei)
Derived from the reference map by orthology, which does not show that the pathway is active here.
Class: Genetic Information Processing > Information processing in viruses

## Genes
  dpp4 (102236779): dipeptidyl peptidase 4-like [K01278; EC 3.4.14.5]
  fap (102237368): dipeptidyl peptidase 4 [K01278; EC 3.4.14.5]
  102228937: melanoma receptor tyrosine-protein kinase [K04361; EC 2.7.10.1]
  egfra (102236062): epidermal growth factor receptor isoform X1 [K04361; EC 2.7.10.1]
  111606142: melanoma receptor tyrosine-protein kinase-like [K04361; EC 2.7.10.1]
  cldn34a (102216504): claudin-34 [K06087]
  cldn10d (102216521): claudin-10-like [K06087]
  cldn2 (102216655): claudin-9-like [K06087]
  102216765: putative claudin-24 [K06087]
  cldn10a (102217043): claudin-10-like [K06087]
  cldn11 (102218317): claudin-11 [K06087]
  cldn7a (102218729): claudin-7-A [K06087]
  cldn1 (102221567): claudin-1-like [K06087]
  cldn19 (102222161): claudin-19 isoform X1 [K06087]
  cldn15 (102223267): claudin-15 [K06087]
  102223460: claudin-19-like [K06087]
  cldn23.1 (102225366): claudin-23-like [K06087]
  102226493: claudin-15-like isoform X2 [K06087]
  cldn5a (102227315): claudin-5 [K06087]
  cldnk (102228541): claudin-4-like [K06087]
  cldn20 (102228876): claudin-20 [K06087]
  102229362: claudin-20 [K06087]
  102229376: claudin-4-like [K06087]
  102229639: claudin-4-like [K06087]
  102229897: claudin-like protein ZF-A89 [K06087]
  102230160: claudin-like protein ZF-A89 [K06087]
  102230423: claudin-like protein ZF-A89 [K06087]
  102230533: claudin-10 isoform X2 [K06087]
  102230686: claudin-4-like [K06087]
  cldn10l2 (102230793): claudin-10-like [K06087]
  102230855: claudin-3-like [K06087]
  cldn10c (102231056): claudin-10-like [K06087]
  cldn12 (102231099): claudin-12 [K06087]
  102231115: claudin-4-like [K06087]
  102231371: claudin-4-like [K06087]
  102231634: claudin-4-like [K06087]
  102231749: claudin-like protein ZF-A89 [K06087]
  102231892: claudin-4-like [K06087]
  cldnf (102232147): claudin-4-like [K06087]
  102232398: claudin-4-like [K06087]
  102232662: claudin-4-like [K06087]
  cldn11a (102232703): claudin-11-like [K06087]
  102232841: claudin-4-like [K06087]
  102233102: claudin-3-like [K06087]
  cldn15la (102233363): claudin-15-like [K06087]
  102233785: claudin-4-like [K06087]
  cldne (102233960): claudin-4-like [K06087]
  102234221: claudin-4-like [K06087]
  102235120: claudin-8-like [K06087]
  102235263: claudin-15-like [K06087]
  cldn1 (102235333): claudin-1 [K06087]
  cldn8.2 (102235381): claudin-8-like [K06087]
  cldn14 (102235503): claudin-14 [K06087]
  cldn8.1 (102235631): claudin-4-like [K06087]
  102236605: claudin-4-like isoform X1 [K06087]
  102236709: claudin-4-like [K06087]
  102236789: claudin-4-like [K06087]
  102236922: claudin-4-like [K06087]
  102236971: claudin-4-like isoform X1 [K06087]
  102237290: putative claudin-24 [K06087]
  cldn26 (102237953): putative claudin-24 [K06087]
  102238213: claudin-7-B-like isoform X1 [K06087]
  cldn23l (106700170): claudin-23-like [K06087]
  106700200: claudin-4-like [K06087]
  106700201: claudin-4-like [K06087]
  oclnb (102217392): occludin-like [K06088]
  ocln1 (102220032): occludin-like isoform X1 [K06088]
  oclna (102234134): occludin-like [K06088]
  si:ch73-61d6.3 (102237620): occludin-like [K06088]
  hspg2 (102217130): basement membrane-specific heparan sulfate proteoglycan core protein [K06255]
  102220291: CD9 antigen-like isoform X2 [K06460]
  102223578: CD9 antigen-like [K06460]
  cd9 (102233099): CD9 antigen isoform X1 [K06460]
  cd9a (102234361): CD9 antigen-like isoform X1 [K06460]
  cd63 (102230368): CD63 antigen [K06497]
  111609897: CD63 antigen-like [K06497]
  cd81a (102224617): CD81 antigen [K06508]
  102238237: CD81 antigen [K06508]
  lamp1b (102230526): lysosome-associated membrane glycoprotein 1-like [K06528]
  lamp1a (102236259): lysosome-associated membrane glycoprotein 1 [K06528]
  lamp2 (102237515): lysosome-associated membrane glycoprotein 2 isoform X2 [K06528]
  epcam (102218153): epithelial cell adhesion molecule [K06737]
  tsg101a (102217543): tumor susceptibility gene 101 protein [K12183]
  chmp4ba (102220112): charged multivesicular body protein 4b-like [K12194]
  102220940: charged multivesicular body protein 4b [K12194]
  vps4a (102223269): vacuolar protein sorting-associated protein 4A [K12196]
  vps4b (102223781): vacuolar protein sorting-associated protein 4B isoform X2 [K12196]
  102227389: vacuolar protein sorting-associated protein 4B-like [K12196]
  102228592: charged multivesicular body protein 1b-like isoform X1 [K12197]
  chmp1b (102229354): charged multivesicular body protein 1b [K12197]
  chmp1a (102234406): charged multivesicular body protein 1a [K12197]
  pdcd6ip (102217408): programmed cell death 6-interacting protein isoform X2 [K12200]
  ldlrb (102236051): low-density lipoprotein receptor-like [K12473]
  ldlra (102238173): low-density lipoprotein receptor [K12473]
  scarb1 (102223566): scavenger receptor class B member 1 isoform X1 [K13885]
  slc10a1 (102223649): sodium/bile acid cotransporter-like isoform X1 [K14341]
  102237160: sodium/bile acid cotransporter-like [K14341]
  102231110: charged multivesicular body protein 7 isoform X1 [K15053]
  chmp7 (111610337): charged multivesicular body protein 7 isoform X1 [K15053]
  ist1 (102216702): vacuolar protein sorting-associated protein IST1 [K19476]
